One subsystem of EMBL GEMs Devosia soli GH2 10, a genome-scale metabolic model of Devosia soli GH2 10: 80 reactions and 3 genes.
The model file names no subsystems; reactions are grouped by the subsystem or pathway that their identifiers have in BiGG, VMH, KEGG or MetaCyc, so a group may be only a fragment of its pathway.

reaction | equation | compartment | EC | gene rule | PMID
23cAMP transport via diffusion (extracellular to periplasm) | 2',3'-Cyclic AMP [extracellular space] <-> 2',3'-Cyclic AMP [periplasm] | several | - | - | -
23cCMP transport via diffusion (extracellular to periplasm) | 2',3'-Cyclic CMP [extracellular space] <-> 2',3'-Cyclic CMP [periplasm] | several | - | - | -
23cGMP transport via diffusion (extracellular to periplasm) | 2',3'-Cyclic GMP [extracellular space] <-> 2',3'-Cyclic GMP [periplasm] | several | - | - | -
23cUMP transport via diffusion (extracellular to periplasm) | 2',3'-Cyclic UMP [extracellular space] <-> 2',3'-Cyclic UMP [periplasm] | several | - | - | -
O-Acetyl-L-serine transport via diffusion (extracellular to periplasm) | O-Acetyl-L-serine [extracellular space] <-> O-Acetyl-L-serine [periplasm] | several | - | - | -
Acetate transport via diffusion (extracellular to periplasm) | Acetate [extracellular space] <-> Acetate [periplasm] | several | - | WP_046144461.1 | -
Agmatine transport via diffusion (extracellular to periplasm) | Agmatine [extracellular space] <-> Agmatine [periplasm] | several | - | - | -
L-alanine transport via diffusion (extracellular to periplasm) | L-Alanine [extracellular space] <-> L-Alanine [periplasm] | several | - | - | -
GlcNAc-anhMurNAc transport via diffusion (extracellular to periplasm) | N-Acetyl-D-glucosamine(anhydrous)N-Acetylmuramic acid [extracellular space] <-> N-Acetyl-D-glucosamine(anhydrous)N-Acetylmuramic acid [periplasm] | several | - | - | -
L-arginine transport via diffusion (extracellular to periplasm) | L-Arginine [extracellular space] <-> L-Arginine [periplasm] | several | - | - | -
Arsenite transport via diffusion (extracellular to periplasm) | Arsenite [extracellular space] <-> Arsenite [periplasm] | several | - | - | -
Butyrate transport via diffusion (extracellular to periplasm) | Butyrate (n-C4:0) [extracellular space] <-> Butyrate (n-C4:0) [periplasm] | several | - | WP_046144461.1 | -
Calcium (Ca+2) transport via diffusion (extracellular to periplasm) | Calcium [extracellular space] <-> Calcium [periplasm] | several | 3.6.3.8 | WP_046144461.1 | -
Cadmium (Cd+2) transport via diffusion (extracellular to periplasm) | Cadmium [extracellular space] <-> Cadmium [periplasm] | several | - | WP_046144461.1 | -
L-Cysteinylglycine transport via diffusion (extracellular to periplasm) | Cys-Gly [extracellular space] <-> Cys-Gly [periplasm] | several | - | - | -
Choline transport via diffusion (extracellular to periplasm) | Choline [extracellular space] <-> Choline [periplasm] | several | - | - | -
Cellobiose transport transport via diffusion extracellular to periplasm | Cellobiose [extracellular space] <-> Cellobiose [periplasm] | several | - | WP_046143077.1 | -
Cellobiose transport via permease | Cellobiose [periplasm] -> Cellobiose [cytosol] | several | - | - | -
Chloride (Cl-1) transport via diffusion (extracellular to periplasm) | Chloride [extracellular space] <-> Chloride [periplasm] | several | - | WP_046144461.1 | -
CO2 transport via diffusion (extracellular to periplasm) | CO2 [extracellular space] <-> CO2 [periplasm] | several | - | WP_046144461.1 | -
Cobalt (Co+2) transport via diffusion (extracellular to periplasm) | Co2+ [extracellular space] <-> Co2+ [periplasm] | several | - | WP_046144461.1 | -
Copper (Cu+2) transport via diffusion (extracellular to periplasm) | Cu2+ [extracellular space] <-> Cu2+ [periplasm] | several | - | WP_046144461.1 | -
Copper (Cu+1) transport via diffusion (extracellular to periplasm) | Cu+ [extracellular space] <-> Cu+ [periplasm] | several | - | WP_046144461.1 | -
L-cysteine transport via diffusion (extracellular to periplasm) | L-Cysteine [extracellular space] <-> L-Cysteine [periplasm] | several | - | - | -
Cytidine transport via diffusion (extracellular to periplasm) | Cytidine [extracellular space] <-> Cytidine [periplasm] | several | - | - | -
D-Alanine transport via diffusion (extracellular to periplasm) | D-Alanine [extracellular space] <-> D-Alanine [periplasm] | several | - | - | -
D-arabinose transport via diffusion (extracellular to periplasm) | D Arabinose [extracellular space] <-> D Arabinose [periplasm] | several | - | WP_046143077.1 | -
Ethanol transport via diffusion (extracellular to periplasm) | Ethanol [extracellular space] <-> Ethanol [periplasm] | several | - | WP_046144461.1 | -
Iron (II) transport via diffusion (extracellular to periplasm) | Fe2+ [extracellular space] <-> Fe2+ [periplasm] | several | - | WP_046144461.1 | -
Iron (III) transport via diffusion (extracellular to periplasm) | Fe3+ [extracellular space] <-> Fe3+ [periplasm] | several | - | WP_046144461.1 | -
Formate transport via diffusion (extracellular to periplasm) | Formate [extracellular space] <-> Formate [periplasm] | several | - | WP_046144461.1 | -
Glycero-3-phosphocholine transport via diffusion (extracellular to periplasm) | Sn-Glycero-3-phosphocholine [extracellular space] <-> Sn-Glycero-3-phosphocholine [periplasm] | several | - | - | -
Glycero-3-phospho-1-inositol transport via diffusion (extracellular to periplasm) | Sn-Glycero-3-phospho-1-inositol [extracellular space] <-> Sn-Glycero-3-phospho-1-inositol [periplasm] | several | - | - | -
Glycerophosphserine transport via diffusion (extracellular to periplasm) | Glycerophosphoserine [extracellular space] <-> Glycerophosphoserine [periplasm] | several | - | - | -
D-galacturonate transport via diffusion (extracellular to periplasm) | D-Galacturonate [extracellular space] <-> D-Galacturonate [periplasm] | several | - | WP_046144461.1 | -
Glucose transport via diffusion (extracellular to periplasm) | D-Glucose [extracellular space] <-> D-Glucose [periplasm] | several | - | - | -
D-glucuronat transport via diffusion (extracellular to periplasm) | D-Glucuronate [extracellular space] <-> D-Glucuronate [periplasm] | several | - | WP_046144461.1 | -
L-glutamine transport via diffusion (extracellular to periplasm) | L-Glutamine [extracellular space] <-> L-Glutamine [periplasm] | several | - | - | -
Glycerol-2-phosphate transport via diffusion (extracellular to periplasm) | Glycerol 2-phosphate [extracellular space] <-> Glycerol 2-phosphate [periplasm] | several | - | - | -
Glycerol transport via diffusion (extracellular to periplasm) | Glycerol [extracellular space] <-> Glycerol [periplasm] | several | - | WP_046144461.1 | -
Glycine transport via diffusion (extracellular to periplasm) | Glycine [extracellular space] <-> Glycine [periplasm] | several | - | - | -
Guanosine transport via diffusion (extracellular to periplasm) | Guanosine [extracellular space] <-> Guanosine [periplasm] | several | - | - | -
H2O transport via diffusion (extracellular to periplasm) | H2O [extracellular space] <-> H2O [periplasm] | several | - | WP_046144461.1 or WP_052951393.1 (can also be spontaneous) | -
Hydrogen transport via diffusion (extracellular to periplasm) | H2 [extracellular space] <-> H2 [periplasm] | several | - | WP_046144461.1 | -
Mercury (Hg+2) transport via diffusion (extracellular to periplasm) | Hg2+ [extracellular space] <-> Hg2+ [periplasm] | several | - | - | -
L-histidine transport via diffusion (extracellular to periplasm) | L-Histidine [extracellular space] <-> L-Histidine [periplasm] | several | - | - | -
L-homoserine transport via diffusion (extracellular to periplasm) | L-Homoserine [extracellular space] <-> L-Homoserine [periplasm] | several | - | - | -
Proton transport via diffusion (extracellular to periplasm) | H+ [extracellular space] <-> H+ [periplasm] | several | - | WP_046144461.1 | -
Hypoxanthine transport via diffusion (extracellular to periplasm) | Hypoxanthine [extracellular space] <-> Hypoxanthine [periplasm] | several | - | WP_046144461.1 | -
L-isoleucine transport via diffusion (extracellular to periplasm) | L-Isoleucine [extracellular space] <-> L-Isoleucine [periplasm] | several | - | WP_046144461.1 | -
Potassium transport via diffusion (extracellular to periplasm) | Potassium [extracellular space] <-> Potassium [periplasm] | several | - | WP_046144461.1 | -
L-leucine transport via diffusion (extracellular to periplasm) | L-Leucine [extracellular space] <-> L-Leucine [periplasm] | several | - | WP_046144461.1 | -
L-lysine transport via diffusion (extracellular to periplasm) | L-Lysine [extracellular space] <-> L-Lysine [periplasm] | several | - | WP_046144461.1 | -
Melibiose transport via diffusion (extracellular to periplasm) | Melibiose [extracellular space] <-> Melibiose [periplasm] | several | - | - | -
Methanol transport via diffusion (extracellular to periplasm) | Methanol [extracellular space] <-> Methanol [periplasm] | several | - | WP_046144461.1 | -
L-methionine transport via diffusion (extracellular to periplasm) | L-Methionine [extracellular space] <-> L-Methionine [periplasm] | several | - | - | -
Magnesium (Mg+2) transport via diffusion (extracellular to periplasm) | Magnesium [extracellular space] <-> Magnesium [periplasm] | several | - | WP_046144461.1 | -
Manganese (Mn+2) transport via diffusion (extracellular to periplasm) | Mn2+ [extracellular space] <-> Mn2+ [periplasm] | several | - | WP_046144461.1 | -
Molybdate transport via diffusion (extracellular to periplasm) | Molybdate [extracellular space] <-> Molybdate [periplasm] | several | - | WP_046144461.1 | -
Methanesulfonate transport via diffusion (extracellular to periplasm) | Methanesulfonate [extracellular space] <-> Methanesulfonate [periplasm] | several | - | WP_046144461.1 | -
Sodium transport via diffusion (extracellular to periplasm) | Sodium [extracellular space] <-> Sodium [periplasm] | several | - | WP_046144461.1 | -
Ammonia transport via diffusion (extracellular to periplasm) | Ammonium [extracellular space] <-> Ammonium [periplasm] | several | - | WP_046144461.1 (can also be spontaneous) | -
Nickel transport via diffusion (extracellular to periplasm) | Nickel [extracellular space] <-> Nickel [periplasm] | several | - | WP_046144461.1 | -
Nitrite transport via diffusion (extracellular to periplasm) | Nitrite [extracellular space] <-> Nitrite [periplasm] | several | - | WP_046144461.1 | -
Nitrate transport via diffusion (extracellular to periplasm) | Nitrate [extracellular space] <-> Nitrate [periplasm] | several | - | WP_046144461.1 | -
Oxaloacetate transport via diffusion extracellular to periplasm | Oxaloacetate [extracellular space] <-> Oxaloacetate [periplasm] | several | 5.3.2.2 | - | -
Phosphate transport via diffusion (extracellular to periplasm) | Phosphate [extracellular space] <-> Phosphate [periplasm] | several | - | WP_046144461.1 | -
Propionate transport via diffusion | Propionate (n-C3:0) [extracellular space] <-> Propionate (n-C3:0) [periplasm] | several | - | WP_046144461.1 | -
L-Prolinylglycine transport via diffusion (extracellular to periplasm) | L-Prolinylglycine [extracellular space] <-> L-Prolinylglycine [periplasm] | several | - | - | -
L-proline transport via diffusion (extracellular to periplasm) | L-Proline [extracellular space] <-> L-Proline [periplasm] | several | - | - | -
Pyruvate transport via diffusion (extracellular to periplasm) | Pyruvate [extracellular space] <-> Pyruvate [periplasm] | several | - | WP_046144461.1 | -
Ribose transport via diffusion (extracellular to periplasm) | D-Ribose [extracellular space] <-> D-Ribose [periplasm] | several | - | - | -
Sulfite transport via diffusion (extracellular to periplasm) | Sulfite [extracellular space] <-> Sulfite [periplasm] | several | - | WP_046144461.1 | -
Sulfate transport via diffusion (extracellular to periplasm) | Sulfate [extracellular space] <-> Sulfate [periplasm] | several | - | WP_046144461.1 | -
Spermidine transport via diffusion (extracellular to periplasm) | Spermidine [extracellular space] <-> Spermidine [periplasm] | several | - | - | -
L-threonine transport via diffusion (extracellular to periplasm) | L-Threonine [extracellular space] <-> L-Threonine [periplasm] | several | - | - | -
Thiosulfate transport via diffusion (extracellular to periplasm) | Thiosulfate [extracellular space] <-> Thiosulfate [periplasm] | several | - | WP_046144461.1 | -
L-valine transport via diffusion (extracellular to periplasm) | L-Valine [extracellular space] <-> L-Valine [periplasm] | several | - | WP_046144461.1 | -
D-xylose transport via diffusion (extracellular to periplasm) | D-Xylose [extracellular space] <-> D-Xylose [periplasm] | several | - | - | -
Zinc (Zn+2) transport via diffusion (extracellular to periplasm) | Zinc [extracellular space] <-> Zinc [periplasm] | several | - | WP_046144461.1 | -

Subsystem: Transport, Outer Membrane Porin